Nitrogen metabolism in unclassified Lachnoclostridium (metagenomic species pangenome msp_1236)
Subsystem of Gut microbiome atlas model msp_1236, a genome-scale metabolic model of unclassified Lachnoclostridium (metagenomic species pangenome msp_1236). It holds 5 reactions.
The model file names no subsystems; reactions are grouped by the subsystem or pathway that their identifiers have in BiGG, VMH, KEGG or MetaCyc, so a group may be only a fragment of its pathway.

- H+ + H2CO3 <=> H2O + CO2 in the cytosol. Carbonic acid hydro-lyase (EC 4.2.1.1), no gene assigned.
- ADP + Carbamoylphosphate => ATP + H+ + Carbamate in the cytosol. ATP:carbamate phosphotransferase (EC 2.7.2.2), no gene assigned.
- H2O + 3 NAD + NH4OH => 3 NADH + 3 H+ + Nitrite in the cytosol. ammonium-hydroxide:NADP+ oxidoreductase (EC 1.7.1.4), no gene assigned.
- 8 H+ + Nitrite + 6 Reducedferredoxin => 2 H2O + NH3 + 6 Oxidizedferredoxin in the cytosol. Ammonia:ferredoxin oxidoreductase (EC 1.7.7.1), no gene assigned.
- O2 + FMNH2 + Ethylnitronate => H2O + FMN + Acetaldehyde + Nitrite in the cytosol. ethylnitronate:oxygen 2-oxidoreductase (nitrite-forming) (EC 1.13.12.16), no gene assigned.